Organism: Lasiodiplodia theobromae. Proteins placed by automatic annotation (unreviewed entries).

Member: phosphatidylethanolamine N-methyltransferase (EC 2.1.1.17). Genes: CHO2 (DBV05_g6725, A0A5N5D9W3)
  a 1,2-diacyl-sn-glycero-3-phosphoethanolamine + S-adenosyl-L-methionine = a 1,2-diacyl-sn-glycero-3-phospho-N-methylethanolamine + S-adenosyl-L-homocysteine + H(+) [RHEA:11164]
Member: phosphatidyl-N-methylethanolamine N-methyltransferase (EC 2.1.1.71). Genes: chol-2 (DBV05_g5321, A0A5N5DEP7)
  a 1,2-diacyl-sn-glycero-3-phospho-N-methylethanolamine + S-adenosyl-L-methionine = a 1,2-diacyl-sn-glycero-3-phospho-N,N-dimethylethanolamine + S-adenosyl-L-homocysteine + H(+) [RHEA:32735]
  a 1,2-diacyl-sn-glycero-3-phospho-N,N-dimethylethanolamine + S-adenosyl-L-methionine = a 1,2-diacyl-sn-glycero-3-phosphocholine + S-adenosyl-L-homocysteine + H(+) [RHEA:32739]

Pathway: phosphatidylcholine biosynthesis (phospholipid metabolism) in Lasiodiplodia theobromae.
